EMBL GEMs Clostridium josui JCM 17888: Methionine Metabolism
Organism: Clostridium josui JCM 17888
17 reactions and 13 genes.
The model file names no subsystems; reactions are grouped by the subsystem or pathway that their identifiers have in BiGG, VMH, KEGG or MetaCyc, so a group may be only a fragment of its pathway.

- Acetyl-CoA + L-Homoserine <-> CoA + O Acetyl L homoserine in the cytosol. Homoserine O trans acetylase (EC 2.3.1.31), encoded by WP_024832519.1 or WP_024832520.1.
- Hydrogen sulfide + O Acetyl L homoserine -> Acetate + H+ + L-Homocysteine in the cytosol. O acetylhomoserine  thiol  lyase (EC 2.5.1.49), encoded by WP_024831277.1 or WP_024832520.1 or WP_024834425.1.
- S-Adenosyl-L-homocysteine + H2O <-> Adenosine + L-Homocysteine in the cytosol. Adenosylhomocysteinase (EC 3.3.1.1), encoded by WP_024831491.1.
- L-Homocysteine + L-Serine -> L-Cystathionine + H2O in the cytosol. Cystathionine beta synthase (EC 4.2.1.22), encoded by WP_024834611.1.
- L-Cystathionine + H2O -> 2-Oxobutanoate + L-Cysteine + Ammonium in the cytosol. Cystathionine g lyase (EC 4.4.1.1), encoded by WP_051461069.1.
- L-Cysteine + O-Succinyl-L-homoserine -> L-Cystathionine + H+ + Succinate in the cytosol. O-succinylhomoserine lyase (L-cysteine) (EC 2.5.1.48), encoded by WP_024834425.1.
- L-Cystathionine + H2O -> L-Homocysteine + Ammonium + Pyruvate in the cytosol. Cystathionine b-lyase (EC 4.4.1.8), encoded by WP_024832422.1.
- 5-Methyltetrahydrofolate + L-Homocysteine -> H+ + L-Methionine + 5,6,7,8-Tetrahydrofolate in the cytosol. Methionine synthase (EC 2.1.1.13), encoded by WP_024834208.1.
- ATP + H2O + L-Methionine -> S-Adenosyl-L-methionine + Phosphate + Diphosphate in the cytosol. Methionine adenosyltransferase (EC 2.5.1.6), encoded by WP_024832766.1.
- S-Adenosyl-L-methionine + Cytosine <-> S-Adenosyl-L-homocysteine + H+ + 5-Methylcytosine in the cytosol. Cytosine 5 methyltransferase (EC 2.1.1.37), no gene assigned.
- S-Adenosyl-L-homocysteine + H2O -> Adenine + S-Ribosyl-L-homocysteine in the cytosol. S-adenosylhomocysteine nucleosidase (EC 3.2.2.9), encoded by WP_024831575.1 or WP_024834684.1.
- Hydrogen peroxide + L-Methionine -> H2O + L-Methionine Sulfoxide in the cytosol. Methionine oxidation (spontaneous), spontaneous (no gene).
- L-Methionine Sulfoxide + Reduced thioredoxin -> H2O + L-Methionine + Oxidized thioredoxin in the cytosol. L-methionine-S-oxide reductase (EC 1.8.4.14), encoded by WP_024832342.1.
- Hydrogen peroxide + L-Methionine -> H2O + L-methionine-R-sulfoxide in the cytosol. Methionine oxidation 2 (spontaneous), spontaneous (no gene).
- L-methionine-R-sulfoxide + Reduced thioredoxin -> H2O + L-Methionine + Oxidized thioredoxin in the cytosol. L-methionine-R-sulfoxide reductase (EC 1.8.4.14), encoded by WP_024832342.1.
- L-Homoserine + Succinyl-CoA -> CoA + O-Succinyl-L-homoserine in the cytosol. Homoserine O-succinyltransferase (EC 2.3.1.46), encoded by WP_024832519.1.
- Hydrogen sulfide + O-Succinyl-L-homoserine -> H+ + L-Homocysteine + Succinate in the cytosol. O-succinylhomoserine lyase (H2S) (EC 2.5.1.48), encoded by WP_024832520.1.

Genes: WP_024831491.1, WP_024831575.1, WP_024834684.1, WP_024831277.1, WP_024832520.1, WP_024834425.1, WP_051461069.1, WP_024832422.1, WP_024834611.1, WP_024832519.1, WP_024832766.1, WP_024834208.1, WP_024832342.1